S-adenosyl-L-methionine biosynthesis in Lysobacter spongiicola DSM 21749

Class: Amino-acid biosynthesis. Proteins placed by automatic annotation (unreviewed entries).

Sub-pathway: S-adenosyl-L-methionine from L-methionine
Step 1 of 1: methionine adenosyltransferase (EC 2.5.1.6). Genes: metK (SAMN02745674_02134, A0A1T4REG9)
  L-methionine + ATP + H2O = S-adenosyl-L-methionine + phosphate + diphosphate [RHEA:21080]
